# Mismatch repair - Trematomus bernacchii (emerald rockcod)
KEGG pathway tben03430
Organism: Trematomus bernacchii (emerald rockcod) (Eukaryotes > Animals > Fishes > other Teleostei)
Projected from a reference pathway through KEGG orthologs, so not all of it need apply to this organism.
Class: Genetic Information Processing > Replication and repair

DNA mismatch repair (MMR) is a highly conserved biological pathway that plays a key role in maintaining genomic stability. MMR corrects DNA mismatches generated during DNA replication, thereby preventing mutations from becoming permanent in dividing cells. MMR also suppresses homologous recombination and was recently shown to play a role in DNA damage signaling. Defects in MMR are associated with genome-wide instability, predisposition to certain types of cancer including HNPCC, resistance to certain chemotherapeutic agents, and abnormalities in meiosis and sterility in mammalian systems. The Escherichia coli MMR pathway has been extensively studied and is well characterized. In E. coli, the mismatch-activated MutS-MutL-ATP complex licenses MutH to incise the nearest unmethylated GATC sequence. UvrD and an exonuclease generate a gap. This gap is filled by pol III and DNA ligase. The GATC sites are then methylated by Dam. Several human MMR proteins have been identified based on their homology to E. coli MMR proteins. These include human homologs of MutS and MutL. Although E. coli MutS and MutL proteins are homodimers, human MutS and MutL homologs are heterodimers. The role of hemimethylated dGATC sites as a signal for strand discrimination is not conserved from E. coli to human. Human MMR is presumed to be nick-directed in vivo, and is thought to discriminate daughter and template strands using a strand-specific nick.

## Genes
- pold1 (117493555): DNA polymerase delta catalytic subunit [K02327; EC 2.7.7.7]
- pold2 (117472779): DNA polymerase delta subunit 2 [K02328]
- ssbp1 (117484939): single-strand DNA-binding protein [K03111]
- pold3 (117500079): DNA polymerase delta subunit 3 [K03504]
- pold4 (117480794): DNA polymerase delta subunit 4 [K03505]
- pcna (117472774): proliferating cell nuclear antigen [K04802]
- rpa1 (117468970): replication factor A1 [K07466]
- 117490175: replication factor A1 [K07466]
- mlh1 (117499979): DNA mismatch repair protein MLH1 [K08734]
- msh2 (117473557): DNA mismatch repair protein MSH2 [K08735]
- msh3 (117473055): DNA mismatch repair protein MSH3 [K08736]
- msh6 (117499645): DNA mismatch repair protein MSH6 [K08737]
- mlh3 (117471340): DNA mismatch repair protein MLH3 [K08739]
- rpa2 (117468472): replication factor A2 [K10739]
- 117492880: replication factor A2 [K10739]
- rpa3 (117482831): replication factor A3 [K10740]
- exo1 (117476066): exonuclease 1 [K10746; EC 3.1.-.-]
- lig1 (117500315): DNA ligase 1 [K10747; EC 6.5.1.1, 6.5.1.6, 6.5.1.7]
- rfc1 (117474503): replication factor C subunit 1 [K10754]
- rfc2 (117478572): LOW QUALITY PROTEIN: replication factor C subunit 2 [K10755]
- rfc4 (117490920): replication factor C subunit 4 [K10755]
- rfc5 (117472828): replication factor C subunit 5 [K10756]
- rfc3 (117490715): replication factor C subunit 3 [K10756]
- pms2 (117473570): DNA mismatch repair protein PMS2 [K10858]
